A KEGG organism pathway
Organism: Condylostylus longicornis (Eukaryotes > Animals > Insects > Diptera)
The steps and any description are KEGG's general ones. This genome's genes are matched to them by orthology.

Reaction sequence 1:
1) Acyl-CoA + Acetyl-CoA => 3-Oxoacyl-CoA. Acyl-CoA + Acetyl-CoA <=> CoA + 3-Oxoacyl-CoA (R00391, EC 2.3.1.16). Catalysed by acetyl-CoA acyltransferase 2: yip2 (129610865); acetyl-CoA acyltransferase: Mtpbeta (129606667).
2) 3-Oxoacyl-CoA <=> (3S)-3-Hydroxyacyl-CoA. (3S)-3-Hydroxyacyl-CoA + NAD+ <=> 3-Oxoacyl-CoA + NADH + H+ (R01778, EC 1.1.1.211, 1.1.1.35). Catalysed by 3-hydroxyacyl-CoA dehydrogenase: 129613335; enoyl-CoA hydratase / long-chain 3-hydroxyacyl-CoA dehydrogenase: Mtpalpha (129615133).
3) (3S)-3-Hydroxyacyl-CoA <=> trans-2,3-Dehydroacyl-CoA. (3S)-3-Hydroxyacyl-CoA <=> trans-2,3-Dehydroacyl-CoA + H2O (R02685, EC 4.2.1.17). Catalysed by enoyl-CoA hydratase: Echs1 (129606255); enoyl-CoA hydratase / long-chain 3-hydroxyacyl-CoA dehydrogenase: Mtpalpha.
4) trans-2,3-Dehydroacyl-CoA => Acyl-CoA. Acyl-CoA + NADP+ <=> trans-2,3-Dehydroacyl-CoA + NADPH + H+ (R07162, EC 1.3.1.38). Catalysed by mitochondrial enoyl-[acyl-carrier protein] reductase / trans-2-enoyl-CoA reductase: 129606287.
5) From the substrate of step 1: Butanoyl-CoA + Acetyl-CoA => 3-Oxohexanoyl-CoA. Acetyl-CoA + Butanoyl-CoA <=> CoA + 3-Oxohexanoyl-CoA (R01177, EC 2.3.1.16). Catalysed by acetyl-CoA acyltransferase 2: yip2; acetyl-CoA acyltransferase: Mtpbeta.
6) 3-Oxohexanoyl-CoA <=> (S)-Hydroxyhexanoyl-CoA. (S)-Hydroxyhexanoyl-CoA + NAD+ <=> 3-Oxohexanoyl-CoA + NADH + H+ (R04748, EC 1.1.1.211, 1.1.1.35). Catalysed by 3-hydroxyacyl-CoA dehydrogenase: 129613335; enoyl-CoA hydratase / long-chain 3-hydroxyacyl-CoA dehydrogenase: Mtpalpha.
7) (S)-Hydroxyhexanoyl-CoA <=> trans-Hex-2-enoyl-CoA. (S)-Hydroxyhexanoyl-CoA <=> trans-Hex-2-enoyl-CoA + H2O (R04749, EC 4.2.1.17). Catalysed by enoyl-CoA hydratase: Echs1; enoyl-CoA hydratase / long-chain 3-hydroxyacyl-CoA dehydrogenase: Mtpalpha.
8) trans-Hex-2-enoyl-CoA => Hexanoyl-CoA. trans-Hex-2-enoyl-CoA + NADPH + H+ <=> Hexanoyl-CoA + NADP+ (R06985, EC 1.3.1.38). Catalysed by mitochondrial enoyl-[acyl-carrier protein] reductase / trans-2-enoyl-CoA reductase: 129606287.
9) Hexanoyl-CoA + Acetyl-CoA => 3-Oxooctanoyl-CoA. Hexanoyl-CoA + Acetyl-CoA <=> CoA + 3-Oxooctanoyl-CoA (R04747, EC 2.3.1.16). Catalysed by acetyl-CoA acyltransferase 2: yip2; acetyl-CoA acyltransferase: Mtpbeta.
10) 3-Oxooctanoyl-CoA <=> (S)-3-Hydroxyoctanoyl-CoA. (S)-3-Hydroxyoctanoyl-CoA + NAD+ <=> 3-Oxooctanoyl-CoA + NADH + H+ (R04745, EC 1.1.1.211, 1.1.1.35). Catalysed by 3-hydroxyacyl-CoA dehydrogenase: 129613335; enoyl-CoA hydratase / long-chain 3-hydroxyacyl-CoA dehydrogenase: Mtpalpha.
11) (S)-3-Hydroxyoctanoyl-CoA <=> trans-Oct-2-enoyl-CoA. (S)-3-Hydroxyoctanoyl-CoA <=> trans-Oct-2-enoyl-CoA + H2O (R04746, EC 4.2.1.17). Catalysed by enoyl-CoA hydratase: Echs1; enoyl-CoA hydratase / long-chain 3-hydroxyacyl-CoA dehydrogenase: Mtpalpha.
12) trans-Oct-2-enoyl-CoA => Octanoyl-CoA. Octanoyl-CoA + NADP+ <=> trans-Oct-2-enoyl-CoA + NADPH + H+ (R03776, EC 1.3.1.38). Catalysed by mitochondrial enoyl-[acyl-carrier protein] reductase / trans-2-enoyl-CoA reductase: 129606287.
13) Octanoyl-CoA + Acetyl-CoA => 3-Oxodecanoyl-CoA. Octanoyl-CoA + Acetyl-CoA <=> CoA + 3-Oxodecanoyl-CoA (R03778, EC 2.3.1.16). Catalysed by acetyl-CoA acyltransferase 2: yip2; acetyl-CoA acyltransferase: Mtpbeta.
14) 3-Oxodecanoyl-CoA <=> (S)-Hydroxydecanoyl-CoA. (S)-Hydroxydecanoyl-CoA + NAD+ <=> 3-Oxodecanoyl-CoA + NADH + H+ (R04743, EC 1.1.1.211, 1.1.1.35). Catalysed by 3-hydroxyacyl-CoA dehydrogenase: 129613335; enoyl-CoA hydratase / long-chain 3-hydroxyacyl-CoA dehydrogenase: Mtpalpha.
15) (S)-Hydroxydecanoyl-CoA <=> trans-Dec-2-enoyl-CoA. (S)-Hydroxydecanoyl-CoA <=> trans-Dec-2-enoyl-CoA + H2O (R04744, EC 4.2.1.17). Catalysed by enoyl-CoA hydratase: Echs1; enoyl-CoA hydratase / long-chain 3-hydroxyacyl-CoA dehydrogenase: Mtpalpha.
16) trans-Dec-2-enoyl-CoA => Decanoyl-CoA. Decanoyl-CoA + NADP+ <=> trans-Dec-2-enoyl-CoA + NADPH + H+ (R04753, EC 1.3.1.38). Catalysed by mitochondrial enoyl-[acyl-carrier protein] reductase / trans-2-enoyl-CoA reductase: 129606287.
17) Decanoyl-CoA + Acetyl-CoA => 3-Oxododecanoyl-CoA. Decanoyl-CoA + Acetyl-CoA <=> CoA + 3-Oxododecanoyl-CoA (R04742, EC 2.3.1.16). Catalysed by acetyl-CoA acyltransferase 2: yip2; acetyl-CoA acyltransferase: Mtpbeta.
18) 3-Oxododecanoyl-CoA <=> (S)-3-Hydroxydodecanoyl-CoA. (S)-3-Hydroxydodecanoyl-CoA + NAD+ <=> 3-Oxododecanoyl-CoA + NADH + H+ (R04741, EC 1.1.1.211, 1.1.1.35). Catalysed by 3-hydroxyacyl-CoA dehydrogenase: 129613335; enoyl-CoA hydratase / long-chain 3-hydroxyacyl-CoA dehydrogenase: Mtpalpha.
19) (S)-3-Hydroxydodecanoyl-CoA <=> 2-trans-Dodecenoyl-CoA. (S)-3-Hydroxydodecanoyl-CoA <=> 2-trans-Dodecenoyl-CoA + H2O (R04170, EC 4.2.1.17). Catalysed by enoyl-CoA hydratase: Echs1; enoyl-CoA hydratase / long-chain 3-hydroxyacyl-CoA dehydrogenase: Mtpalpha.
20) 2-trans-Dodecenoyl-CoA => Lauroyl-CoA. Lauroyl-CoA + NADP+ <=> 2-trans-Dodecenoyl-CoA + NADPH + H+ (R03856, EC 1.3.1.38). Catalysed by mitochondrial enoyl-[acyl-carrier protein] reductase / trans-2-enoyl-CoA reductase: 129606287.
21) Lauroyl-CoA + Acetyl-CoA => 3-Oxotetradecanoyl-CoA. Lauroyl-CoA + Acetyl-CoA <=> CoA + 3-Oxotetradecanoyl-CoA (R03858, EC 2.3.1.16). Catalysed by acetyl-CoA acyltransferase 2: yip2; acetyl-CoA acyltransferase: Mtpbeta.
22) 3-Oxotetradecanoyl-CoA <=> (S)-3-Hydroxytetradecanoyl-CoA. (S)-3-Hydroxytetradecanoyl-CoA + NAD+ <=> 3-Oxotetradecanoyl-CoA + NADH (R04739, EC 1.1.1.211, 1.1.1.35). Catalysed by 3-hydroxyacyl-CoA dehydrogenase: 129613335; enoyl-CoA hydratase / long-chain 3-hydroxyacyl-CoA dehydrogenase: Mtpalpha.
23) (S)-3-Hydroxytetradecanoyl-CoA <=> trans-Tetradec-2-enoyl-CoA. (S)-3-Hydroxytetradecanoyl-CoA <=> trans-Tetradec-2-enoyl-CoA + H2O (R04740, EC 4.2.1.17). Catalysed by enoyl-CoA hydratase: Echs1; enoyl-CoA hydratase / long-chain 3-hydroxyacyl-CoA dehydrogenase: Mtpalpha.
24) trans-Tetradec-2-enoyl-CoA => Tetradecanoyl-CoA. Tetradecanoyl-CoA + NADP+ <=> trans-Tetradec-2-enoyl-CoA + NADPH + H+ (R03989, EC 1.3.1.38). Catalysed by mitochondrial enoyl-[acyl-carrier protein] reductase / trans-2-enoyl-CoA reductase: 129606287.
25) Tetradecanoyl-CoA + Acetyl-CoA => 3-Oxopalmitoyl-CoA. Tetradecanoyl-CoA + Acetyl-CoA <=> CoA + 3-Oxopalmitoyl-CoA (R03991, EC 2.3.1.16). Catalysed by acetyl-CoA acyltransferase 2: yip2; acetyl-CoA acyltransferase: Mtpbeta.
26) 3-Oxopalmitoyl-CoA <=> (S)-3-Hydroxyhexadecanoyl-CoA. (S)-3-Hydroxyhexadecanoyl-CoA + NAD+ <=> 3-Oxopalmitoyl-CoA + NADH + H+ (R04737, EC 1.1.1.211, 1.1.1.35). Catalysed by 3-hydroxyacyl-CoA dehydrogenase: 129613335; enoyl-CoA hydratase / long-chain 3-hydroxyacyl-CoA dehydrogenase: Mtpalpha.
27) (S)-3-Hydroxyhexadecanoyl-CoA <=> trans-Hexadec-2-enoyl-CoA. (S)-3-Hydroxyhexadecanoyl-CoA <=> trans-Hexadec-2-enoyl-CoA + H2O (R04738, EC 4.2.1.17). Catalysed by enoyl-CoA hydratase: Echs1; enoyl-CoA hydratase / long-chain 3-hydroxyacyl-CoA dehydrogenase: Mtpalpha.
28) trans-Hexadec-2-enoyl-CoA => Palmitoyl-CoA. Palmitoyl-CoA + NADP+ <=> trans-Hexadec-2-enoyl-CoA + NADPH + H+ (R01278, EC 1.3.1.38). Catalysed by mitochondrial enoyl-[acyl-carrier protein] reductase / trans-2-enoyl-CoA reductase: 129606287.

Further reactions:
Palmitoyl-CoA => Hexadecanoic acid. Palmitoyl-CoA + H2O <=> CoA + Hexadecanoic acid (R01274, EC 3.1.2.2, 3.1.2.22). Catalysed by acyl-coenzyme A thioesterase 1/2/4: 129617032; palmitoyl-protein thioesterase: Ppt1 (129605494), Ppt2 (129615631).
Malonyl-CoA + Very-long-chain acyl-CoA => Very-long-chain 3-oxoacyl-CoA. Very-long-chain acyl-CoA + Malonyl-CoA <=> Very-long-chain 3-oxoacyl-CoA + CO2 + CoA (R10825, EC 2.3.1.199). Catalysed by elongation of very long chain fatty acids protein 6: Baldspot (129613492); elongation of very long chain fatty acids protein 4: 129612650.
Very-long-chain 3-oxoacyl-CoA => Very-long-chain (3R)-3-hydroxyacyl-CoA. Very-long-chain (3R)-3-hydroxyacyl-CoA + NADP+ <=> Very-long-chain 3-oxoacyl-CoA + NADPH + H+ (R10826, EC 1.1.1.330). Catalysed by 17beta-estradiol 17-dehydrogenase / very-long-chain 3-oxoacyl-CoA reductase: spidey (129613200).
Very-long-chain (3R)-3-hydroxyacyl-CoA => Very-long-chain trans-2,3-dehydroacyl-CoA. Very-long-chain (3R)-3-hydroxyacyl-CoA <=> Very-long-chain trans-2,3-dehydroacyl-CoA + H2O (R10827, EC 4.2.1.134). Catalysed by very-long-chain (3R)-3-hydroxyacyl-CoA dehydratase: Hacd2 (129613747), Hacd1 (129616635).
Very-long-chain trans-2,3-dehydroacyl-CoA => Long-chain acyl-CoA. Very-long-chain acyl-CoA + NADP+ <=> Very-long-chain trans-2,3-dehydroacyl-CoA + NADPH + H+ (R10828, EC 1.3.1.93). Catalysed by very-long-chain enoyl-CoA reductase: Sc2 (129614130).
Long-chain acyl-CoA => Long-chain fatty acid. Long-chain acyl-CoA + H2O <=> Long-chain fatty acid + CoA (R09450, EC 3.1.2.2). Catalysed by acyl-coenzyme A thioesterase 1/2/4: 129617032.

This pathway is Fatty acid elongation - Condylostylus longicornis.
KEGG pathway clon00062
Class: Metabolism > Lipid metabolism

Modules complete in this genome:
Fatty acid elongation in endoplasmic reticulum (M00415)
Fatty acid elongation in mitochondria (M00085)
